# Pyrimidine metabolism - Ahaetulla prasina (Asian vine snake)
KEGG pathway apri00240
Organism: Ahaetulla prasina (Asian vine snake) (Eukaryotes > Animals > Reptiles > Squamata)
The steps and any description are KEGG's general ones. This genome's genes are matched to them by orthology.
Class: Metabolism > Nucleotide metabolism

Pyrimidine degradation, uracil => beta-alanine, thymine => 3-aminoisobutanoate (module M00046, complete in this genome)
Step 1: Uracil <=> 5,6-Dihydrouracil. 5,6-Dihydrouracil + NADP+ <=> Uracil + NADPH + H+ (R00978, EC 1.3.1.2). Catalysed by dihydropyrimidine dehydrogenase (NADP+): DPYD (131194716).
Step 2: 5,6-Dihydrouracil <=> 3-Ureidopropionate. 5,6-Dihydrouracil + H2O <=> 3-Ureidopropionate (R02269, EC 3.5.2.2). Catalysed by dihydropyrimidinase: DPYS (131195919).
Step 3: 3-Ureidopropionate => beta-Alanine. 3-Ureidopropionate + H2O <=> beta-Alanine + CO2 + Ammonia (R00905, EC 3.5.1.6). Catalysed by beta-ureidopropionase: UPB1 (131185612).
Step 4: New starting compound: Thymine <=> (R)-5,6-Dihydrothymine. (R)-5,6-Dihydrothymine + NADP+ <=> Thymine + NADPH + H+ (R01415, EC 1.3.1.2). Catalysed by dihydropyrimidine dehydrogenase (NADP+): DPYD.
Step 5: (R)-5,6-Dihydrothymine <=> (R)-3-Ureidoisobutyrate. (R)-5,6-Dihydrothymine + H2O <=> (R)-3-Ureidoisobutyrate (R03055, EC 3.5.2.2). Catalysed by dihydropyrimidinase: DPYS.
Step 6: (R)-3-Ureidoisobutyrate => (R)-3-Amino-2-methylpropanoate. (R)-3-Ureidoisobutyrate + H2O <=> (R)-3-Amino-2-methylpropanoate + CO2 + Ammonia (R04666, EC 3.5.1.6). Catalysed by beta-ureidopropionase: UPB1.

Pyrimidine deoxyribonucleotide biosynthesis, UDP => dTTP (module M00938, complete in this genome)
Step 1: UDP => dUDP. dUDP + Thioredoxin disulfide + H2O <=> Thioredoxin + UDP (R02018, EC 1.17.4.1). Catalysed by ribonucleoside-diphosphate reductase subunit M1: RRM1 (131199464); ribonucleoside-diphosphate reductase subunit M2: RRM2B (131195668), RRM2 (131196022).
Step 2: dUDP <=> dUTP. ATP + dUDP <=> ADP + dUTP (R02331, EC 2.7.4.6). Catalysed by nucleoside-diphosphate kinase: NME6 (131202265), NME3 (131185097), NME4 (131185314), 131193645; adenylate/nucleoside-diphosphate kinase: AK9 (131194222).
Step 3: dUTP => dUMP. dUTP + H2O <=> dUMP + Diphosphate (R02100, EC 3.6.1.23). Catalysed by dUTP diphosphatase: DUT (131184664).
Step 4: dUMP => dTMP. dUMP + 5,10-Methylenetetrahydrofolate <=> Dihydrofolate + dTMP (R02101, EC 2.1.1.45). Catalysed by thymidylate synthase: TYMS (131194278).
Step 5: dTMP => dTDP. ATP + dTMP <=> ADP + dTDP (R02094, EC 2.7.4.9). Catalysed by dTMP kinase: DTYMK (131201313).
Step 6: dTDP <=> dTTP. ATP + dTDP <=> ADP + dTTP (R02093, EC 2.7.4.6). Catalysed by nucleoside-diphosphate kinase: NME6, NME3, NME4, 131193645; adenylate/nucleoside-diphosphate kinase: AK9.

Pyrimidine ribonucleotide biosynthesis, UMP => UDP/UTP,CDP/CTP (module M00052, complete in this genome)
Step 1: UMP <=> UDP. ATP + UMP <=> ADP + UDP (R00158, EC 2.7.4.14). Catalysed by UMP-CMP kinase: CMPK1 (131194428); UMP-CMP kinase 2, mitochondrial: CMPK2 (131195796).
Step 2: UDP <=> UTP. ATP + UDP <=> ADP + UTP (R00156, EC 2.7.4.6). Catalysed by nucleoside-diphosphate kinase: NME6, NME3, NME4, 131193645; adenylate/nucleoside-diphosphate kinase: AK9.
Step 3: UTP => CTP. ATP + UTP + Ammonia <=> ADP + Orthophosphate + CTP (R00571, EC 6.3.4.2). Catalysed by CTP synthase: CTPS1 (131204479), CTPS2 (131200220). Alternatively: ATP + UTP + L-Glutamine + H2O <=> ADP + Orthophosphate + CTP + L-Glutamate (R00573, EC 6.3.4.2). Catalysed by CTP synthase: CTPS1, CTPS2.
Step 4: CTP <=> CDP. ATP + CDP <=> ADP + CTP (R00570, EC 2.7.4.6). Catalysed by nucleoside-diphosphate kinase: NME6, NME3, NME4, 131193645; adenylate/nucleoside-diphosphate kinase: AK9.

Deoxyribonucleotide biosynthesis, ADP/GDP/CDP/UDP => dATP/dGTP/dCTP/dUTP (module M00053, complete in this genome)
Step 1: ADP => dADP. dADP + Thioredoxin disulfide + H2O <=> Thioredoxin + ADP (R02017, EC 1.17.4.1). Catalysed by ribonucleoside-diphosphate reductase subunit M1: RRM1; ribonucleoside-diphosphate reductase subunit M2: RRM2B, RRM2.
Step 2: dADP => dATP. ATP + dADP <=> ADP + dATP (R01137, EC 2.7.4.6). Catalysed by nucleoside-diphosphate kinase: NME6, NME3, NME4, 131193645; adenylate/nucleoside-diphosphate kinase: AK9.
Step 3: New starting compound: GDP => dGDP. dGDP + Thioredoxin disulfide + H2O <=> GDP + Thioredoxin (R02019, EC 1.17.4.1). Catalysed by ribonucleoside-diphosphate reductase subunit M1: RRM1; ribonucleoside-diphosphate reductase subunit M2: RRM2B, RRM2.
Step 4: dGDP => dGTP. ATP + dGDP <=> ADP + dGTP (R01857, EC 2.7.4.6). Catalysed by nucleoside-diphosphate kinase: NME6, NME3, NME4, 131193645; adenylate/nucleoside-diphosphate kinase: AK9.
Step 5: New starting compound: CDP => dCDP. dCDP + Thioredoxin disulfide + H2O <=> Thioredoxin + CDP (R02024, EC 1.17.4.1). Catalysed by ribonucleoside-diphosphate reductase subunit M1: RRM1; ribonucleoside-diphosphate reductase subunit M2: RRM2B, RRM2.
Step 6: dCDP <=> dCTP. ATP + dCDP <=> ADP + dCTP (R02326, EC 2.7.4.6). Catalysed by nucleoside-diphosphate kinase: NME6, NME3, NME4, 131193645; adenylate/nucleoside-diphosphate kinase: AK9.
Step 7: New starting compound: UDP => dUDP. Reaction R02018 (RRM1, RRM2B, RRM2), as in step 1 of module M00938.
Step 8: dUDP <=> dUTP. Reaction R02331 (NME6, NME3, NME4, 131193645, AK9), as in step 2 of module M00938.

De novo pyrimidine biosynthesis, glutamine (+ PRPP) => UMP (module M00051, partly present)
Step 1: L-Glutamine => Carbamoyl phosphate. 2 ATP + L-Glutamine + HCO3- + H2O <=> 2 ADP + Orthophosphate + L-Glutamate + Carbamoyl phosphate (R00575, EC 6.3.5.5). Catalysed by carbamoyl-phosphate synthase / aspartate carbamoyltransferase / dihydroorotase: CAD (131188957).
Step 2: Carbamoyl phosphate => N-Carbamoyl-L-aspartate. Carbamoyl phosphate + L-Aspartate <=> Orthophosphate + N-Carbamoyl-L-aspartate (R01397, EC 2.1.3.2). Catalysed by carbamoyl-phosphate synthase / aspartate carbamoyltransferase / dihydroorotase: CAD.
Step 3: N-Carbamoyl-L-aspartate <=> (S)-Dihydroorotate. (S)-Dihydroorotate + H2O <=> N-Carbamoyl-L-aspartate (R01993, EC 3.5.2.3). Catalysed by carbamoyl-phosphate synthase / aspartate carbamoyltransferase / dihydroorotase: CAD.
Step 4: (S)-Dihydroorotate <=> Orotate. (S)-Dihydroorotate + Quinone <=> Orotate + Hydroquinone (R01868, EC 1.3.5.2). Catalysed by dihydroorotate dehydrogenase: 131184005, 131184267.
Step 5: Orotate + 5-Phospho-alpha-D-ribose 1-diphosphate <=> Orotidine 5'-phosphate. Orotidine 5'-phosphate + Diphosphate <=> Orotate + 5-Phospho-alpha-D-ribose 1-diphosphate (R01870, EC 2.4.2.10). Catalysed by uridine monophosphate synthetase: 131189293, 131204178.
Step 6: Orotidine 5'-phosphate => UMP. Orotidine 5'-phosphate <=> UMP + CO2 (R00965, EC 4.1.1.23). Catalysed by uridine monophosphate synthetase: 131189293, 131204178.

Further reactions
UMP => Uridine. UMP + H2O <=> Uridine + Orthophosphate (R00963, EC 3.1.3.5). Catalysed by 5'-nucleotidase: NT5C2 (131201098), NT5C (131190072), NT5C1B (131196404), NT5M (131185215), 131185334, 131203746, NT5C1A (131204746); 5'-nucleotidase: NT5E (131194510).
Uridine => UMP. ATP + Uridine <=> ADP + UMP (R00964, EC 2.7.1.48). Catalysed by uridine kinase: 131188952, UCK1 (131186143), UCKL1 (131194399).
Uracil <=> Pseudouridine 5'-phosphate. Uracil + D-Ribose 5-phosphate <=> Pseudouridine 5'-phosphate + H2O (R01055, EC 4.2.1.70). Catalysed by pseudouridylate synthase / pseudouridine kinase: 131202527.
Uridine => UMP. UTP + Uridine <=> UDP + UMP (R00967). Catalysed by uridine kinase: 131188952, UCK1, UCKL1.
Uridine => UMP. GTP + Uridine <=> GDP + UMP (R00968, EC 2.7.1.48). Catalysed by uridine kinase: 131188952, UCK1, UCKL1.
Uridine => UMP. ITP + Uridine <=> IDP + UMP (R00970). Catalysed by uridine kinase: 131188952, UCK1, UCKL1.
Uridine <=> Uracil. Uridine + Orthophosphate <=> Uracil + alpha-D-Ribose 1-phosphate (R01876, EC 2.4.2.3). Catalysed by uridine phosphorylase: UPP1 (131196955), UPP2 (131202856).
Uridine => UMP. dGTP + Uridine <=> dGDP + UMP (R01880). Catalysed by uridine kinase: 131188952, UCK1, UCKL1.
Uridine => UMP. dTTP + Uridine <=> dTDP + UMP (R02097). Catalysed by uridine kinase: 131188952, UCK1, UCKL1.
Uridine => UMP. dCTP + Uridine <=> dCDP + UMP (R02327). Catalysed by uridine kinase: 131188952, UCK1, UCKL1.
Uridine => UMP. dUTP + Uridine <=> dUDP + UMP (R02332). Catalysed by uridine kinase: 131188952, UCK1, UCKL1.
UDP => UMP. UDP + H2O <=> UMP + Orthophosphate (R00155, EC 3.6.1.5, 3.6.1.6). Catalysed by apyrase: ENTPD1 (131200780), ENTPD8 (131186161), ENTPD3 (131198459); ectonucleoside triphosphate diphosphohydrolase 5/6: ENTPD6 (131189136), ENTPD5 (131187745); soluble calcium-activated nucleotidase 1: CANT1 (131193568); ectonucleoside triphosphate diphosphohydrolase 4: ENTPD4 (131203762).
dUMP => dUDP. ATP + dUMP <=> ADP + dUDP (R02098, EC 2.7.4.9). Catalysed by dTMP kinase: DTYMK.
dUMP => Deoxyuridine. dUMP + H2O <=> Deoxyuridine + Orthophosphate (R02102, EC 3.1.3.5, 3.1.3.89). Catalysed by 5'-nucleotidase: NT5C2, NT5C, NT5C1B, NT5M, 131185334, 131203746, NT5C1A; 5'-deoxynucleotidase: HDDC2 (131192861); 5'-nucleotidase: NT5E.
Deoxyuridine => dUMP. ATP + Deoxyuridine <=> ADP + dUMP (R02099, EC 2.7.1.21). Catalysed by thymidine kinase: TK2 (131184007), TK1 (131189924).
Deoxyuridine <=> Uracil. Deoxyuridine + Orthophosphate <=> Uracil + 2-Deoxy-D-ribose 1-phosphate (R02484, EC 2.4.2.3, 2.4.2.4). Catalysed by uridine phosphorylase: UPP1, UPP2; thymidine phosphorylase: TYMP (131202369).
dTMP => Thymidine. dTMP + H2O <=> Thymidine + Orthophosphate (R01569, EC 3.1.3.5, 3.1.3.89). Catalysed by 5'-nucleotidase: NT5C2, NT5C, NT5C1B, NT5M, 131185334, 131203746, NT5C1A; 5'-deoxynucleotidase: HDDC2; 5'-nucleotidase: NT5E.
Thymidine => dTMP. ATP + Thymidine <=> ADP + dTMP (R01567, EC 2.7.1.21). Catalysed by thymidine kinase: TK2, TK1.
Thymidine <=> Thymine + 2-Deoxy-D-ribose 1-phosphate. Thymidine + Orthophosphate <=> Thymine + 2-Deoxy-D-ribose 1-phosphate (R01570, EC 2.4.2.4). Catalysed by thymidine phosphorylase: TYMP.
dTDP => dTMP. dTDP + H2O <=> dTMP + Orthophosphate (R02092, EC 3.6.1.5). Catalysed by apyrase: ENTPD1, ENTPD8, ENTPD3.
dTTP => dTDP. dTTP + H2O <=> dTDP + Orthophosphate (R02095, EC 3.6.1.5). Catalysed by apyrase: ENTPD1, ENTPD8, ENTPD3.
dTTP => dTMP. dTTP + H2O <=> dTMP + Diphosphate (R11323, EC 3.6.1.9, 3.6.1.-). Catalysed by ectonucleotide pyrophosphatase/phosphodiesterase family member 1/3: ENPP1 (131192513), ENPP3 (131192523); putative bifunctional nucleoside triphosphate pyrophosphatase / methyltransferase: ASMTL (131200122).
UTP => UDP. UTP + H2O <=> UDP + Orthophosphate (R00159, EC 3.6.1.5). Catalysed by apyrase: ENTPD1, ENTPD8, ENTPD3.
UTP => UMP. UTP + H2O <=> UMP + Diphosphate (R00662, EC 3.6.1.9, 3.6.1.-). Catalysed by ectonucleotide pyrophosphatase/phosphodiesterase family member 1/3: ENPP1, ENPP3; putative bifunctional nucleoside triphosphate pyrophosphatase / methyltransferase: ASMTL.
CTP => CMP. CTP + H2O <=> CMP + Diphosphate (R00515, EC 3.6.1.9, 3.6.1.-). Catalysed by ectonucleotide pyrophosphatase/phosphodiesterase family member 1/3: ENPP1, ENPP3; putative bifunctional nucleoside triphosphate pyrophosphatase / methyltransferase: ASMTL.
Cytidine => CMP. ATP + Cytidine <=> ADP + CMP (R00513, EC 2.7.1.48). Catalysed by uridine kinase: 131188952, UCK1, UCKL1.
CMP => Cytidine. CMP + H2O <=> Cytidine + Orthophosphate (R00511, EC 3.1.3.5, 3.1.3.91). Catalysed by 5'-nucleotidase: NT5C2, NT5C, NT5C1B, NT5M, 131185334, 131203746, NT5C1A; 5'-nucleotidase: NT5E; 7-methylguanosine nucleotidase: NT5C3B (131197423), NT5C3A (131198803).
Cytidine => CMP. UTP + Cytidine <=> UDP + CMP (R00516). Catalysed by uridine kinase: 131188952, UCK1, UCKL1.
CMP <=> CDP. ATP + CMP <=> ADP + CDP (R00512, EC 2.7.4.14). Catalysed by UMP-CMP kinase: CMPK1; UMP-CMP kinase 2, mitochondrial: CMPK2.
CDP => CMP. CDP + H2O <=> CMP + Orthophosphate (R00514, EC 3.6.1.5). Catalysed by apyrase: ENTPD1, ENTPD8, ENTPD3.
dCTP => dCMP. dCTP + H2O <=> dCMP + Diphosphate (R01668, EC 3.6.1.12). Catalysed by dCTP diphosphatase: DCTPP1 (131196564).
dCMP => dUMP. dCMP + H2O <=> dUMP + Ammonia (R01663, EC 3.5.4.12). Catalysed by dCMP deaminase: DCTD (131203023).
dCMP => Deoxycytidine. dCMP + H2O <=> Deoxycytidine + Orthophosphate (R01664, EC 3.1.3.5, 3.1.3.89). Catalysed by 5'-nucleotidase: NT5C2, NT5C, NT5C1B, NT5M, 131185334, 131203746, NT5C1A; 5'-deoxynucleotidase: HDDC2; 5'-nucleotidase: NT5E.
Deoxycytidine => dCMP. ATP + Deoxycytidine <=> ADP + dCMP (R01666, EC 2.7.1.74). Catalysed by deoxycitidine/deoxyadenosine/deoxyguanosine kinase: DCK (131202818).
dCMP <=> dCDP. ATP + dCMP <=> ADP + dCDP (R01665, EC 2.7.4.14). Catalysed by UMP-CMP kinase: CMPK1; UMP-CMP kinase 2, mitochondrial: CMPK2.
2'-Deoxy-5-hydroxymethylcytidine-5'-diphosphate => 2'-Deoxy-5-hydroxymethylcytidine-5'-triphosphate. 2'-Deoxy-5-hydroxymethylcytidine-5'-diphosphate + ATP <=> 2'-Deoxy-5-hydroxymethylcytidine-5'-triphosphate + ADP (R00139, EC 2.7.4.6). Catalysed by nucleoside-diphosphate kinase: NME6, NME3, NME4, 131193645.
Deoxycytidine => Deoxyuridine. Deoxycytidine + H2O <=> Deoxyuridine + Ammonia (R02485, EC 3.5.4.5). Catalysed by cytidine deaminase: CDA (131186958).
Cytidine => CMP. GTP + Cytidine <=> GDP + CMP (R00517, EC 2.7.1.48). Catalysed by uridine kinase: 131188952, UCK1, UCKL1.
Cytidine => CMP. dATP + Cytidine <=> dADP + CMP (R01548). Catalysed by uridine kinase: 131188952, UCK1, UCKL1.
Cytidine => Uridine. Cytidine + H2O <=> Uridine + Ammonia (R01878, EC 3.5.4.5). Catalysed by cytidine deaminase: CDA.
Cytidine => CMP. dGTP + Cytidine <=> dGDP + CMP (R02091). Catalysed by uridine kinase: 131188952, UCK1, UCKL1.
Cytidine => CMP. dCTP + Cytidine <=> dCDP + CMP (R02371). Catalysed by uridine kinase: 131188952, UCK1, UCKL1.
Cytidine => CMP. dUTP + Cytidine <=> dUDP + CMP (R02372). Catalysed by uridine kinase: 131188952, UCK1, UCKL1.
CTP => CDP. CTP + H2O <=> CDP + Orthophosphate (R00569, EC 3.6.1.5). Catalysed by apyrase: ENTPD1, ENTPD8, ENTPD3.
P1,P4-Bis(5'-uridyl) tetraphosphate => UTP. P1,P4-Bis(5'-uridyl) tetraphosphate + H2O <=> UTP + UMP (R00969, EC 3.6.1.17). Catalysed by bis(5'-nucleosidyl)-tetraphosphatase: NUDT2 (131192639).
Pseudouridine => Pseudouridine 5'-phosphate. ATP + Pseudouridine <=> ADP + Pseudouridine 5'-phosphate (R03315, EC 2.7.1.83). Catalysed by pseudouridylate synthase / pseudouridine kinase: 131202527.

Compounds on the reference map, across all species
UDP; DNA; RNA; CMP; CTP; L-Glutamine; UTP; Urea; beta-Alanine; UMP; Uracil; CDP; 5-Phospho-alpha-D-ribose 1-diphosphate; Carbamoyl phosphate; Thymine; Thymidine; 3-Oxopropanoate; dCMP; Orotate; Uridine; (S)-Dihydroorotate; dTDP; dTMP; dUMP; Cytosine; Malonate; 5,6-Dihydrouracil; N-Carbamoyl-L-aspartate; dCTP; dTTP; dUTP; Cytidine; Deoxyuridine; 2-Deoxy-D-ribose 1-phosphate; dCDP; Barbiturate; Deoxycytidine; 3',5'-Cyclic CMP; 3-Hydroxypropanoate; Orotidine 5'-phosphate; Pseudouridine 5'-phosphate; (R)-3-Amino-2-methylpropanoate; dUDP; 3'-UMP; Carbamate; Pseudouridine; Methylmalonate; 2',3'-Cyclic CMP; 2',3'-Cyclic UMP; 5-Methylcytosine; 3-Ureidopropionate; 5-Hydroxymethyldeoxycytidylate; 5-Methylbarbiturate; 3'-CMP; P1,P4-Bis(5'-uridyl) tetraphosphate; 2'-Deoxy-5-hydroxymethylcytidine-5'-diphosphate; 2'-Deoxy-5-hydroxymethylcytidine-5'-triphosphate; 3-Oxo-3-ureidopropanoate; (Z)-3-Ureidoacrylate peracid; (Z)-3-Peroxyaminoacrylate; Aminoacrylate; Ureidoacrylate; 3-Oxo-3-ureidoisobutyrate; (R)-5,6-Dihydrothymine; (R)-3-Ureidoisobutyrate; 3',5'-Cyclic UMP

Modules complete in this genome
Pyrimidine degradation, uracil => beta-alanine, thymine => 3-aminoisobutanoate (M00046)
Pyrimidine ribonucleotide biosynthesis, UMP => UDP/UTP,CDP/CTP (M00052)
Deoxyribonucleotide biosynthesis, ADP/GDP/CDP/UDP => dATP/dGTP/dCTP/dUTP (M00053)
Pyrimidine deoxyribonucleotide biosynthesis, UDP => dTTP (M00938)

Related pathways
Pentose phosphate pathway; Arginine biosynthesis; Alanine, aspartate and glutamate metabolism; Valine, leucine and isoleucine degradation; beta-Alanine metabolism
